Target: NDUFS8
Organism: Homo sapiens
Evidence: text mining, prediction, high-throughput screens or automatic expansion of pathway diagrams; not curated as such by hand
Identifier: O00217
Protein name: NADH dehydrogenase [ubiquinone] iron-sulfur protein 8, mitochondrial

Text-mined or predicted regulation:
Transcription factors without a cited paper, each regulates transcription of NDUFS8: CEBPZ [ReMap, DoRothEA confidence D]; ESR1, ETS1, FOS, VDR [PAZAR, DoRothEA confidence D]